# Srsf7
Organism: Mus musculus (translated from human by orthology)
Identifier: Q8BL97
Protein name: Serine/arginine-rich splicing factor 7

Regulation collected from pathway and interaction resources:
Cdk19 (Cyclin-dependent kinase 19) acts on Srsf7 [HPRD, PhosphoPoint; PMID 12501247]
Esr1 (Estrogen receptor) regulates transcription of Srsf7 [HTRIdb; PMID 18414489]
Hif1a (Hypoxia-inducible factor 1-alpha) regulates transcription of Srsf7 [HTRIdb; PMID 19828020]
Sp1 induces transcription of Srsf7 [ExTRI, NTNU.Curated; PMID 23018034]
Srsf2 (Serine/arginine-rich splicing factor 2) induces transcription of Srsf7 [IntAct; PMID 23663783]
Binding partners, no direction known: Clk1 [HINT, HuRI; PMID 33961781]; Dusp11 [HPRD, SPIKE; PMID 9685386, 16189514]; Luc7l [HINT, HuRI; PMID 33961781]; Luc7l2 [HuRI, IntAct; PMID 25416956, 31515488, 32296183]; Rbbp6 [HINT, IntAct, Lit-BM-17; PMID 33961781, 18624398]; Rnps1 [HINT, HuRI, IntAct, SPIKE; PMID 17353931, 33961781, 32296183]; Sdcbp [HuRI, IntAct; PMID 25416956, 32296183]; Srek1 [HINT, HPRD, InnateDB, Lit-BM-17; PMID 14559993, 33961781]; Srpk1 [HINT, InnateDB, IntAct; PMID 23602568, 33961781]; Srpk2 [HINT, InnateDB, IntAct; PMID 23602568, 33961781]